One subsystem of EMBL GEMs Actinobacillus suis ATCC 33415, a genome-scale metabolic model of Actinobacillus suis ATCC 33415: 116 reactions and 39 genes.
The model file names no subsystems; reactions are grouped by the subsystem or pathway that their identifiers have in BiGG, VMH, KEGG or MetaCyc, so a group may be only a fragment of its pathway.

1. 3-oxoacyl-[acyl-carrier-protein] reductase (n-C4:0), EC 1.1.1.100
   Acetoacetyl-ACP + H+ + NADPH <=> (3R)-3-Hydroxyacyl-[acyl-carrier protein] + NADP+  (cytosol)
   Genes: fabG

2. 3-hydroxyacyl-[acyl-carrier-protein] dehydratase (n-C4:0), EC 4.2.1.58
   (3R)-3-Hydroxyacyl-[acyl-carrier protein] => But-2-enoyl-[acyl-carrier protein] + H2O  (cytosol)
   Genes: fabA or fabZ

3. Enoyl-[acyl-carrier-protein] reductase (NADH) (n-C4:0), EC 2.3.1.-
   But-2-enoyl-[acyl-carrier protein] + H+ + NADH => Butyryl-ACP (n-C4:0ACP) + NAD+  (cytosol)
   Genes: ASU1_RS03095 or ASU1_RS04380

4. 3-oxoacyl-[acyl-carrier-protein] synthase (n-C6:0), EC 2.3.1.86
   Butyryl-ACP (n-C4:0ACP) + H+ + Malonyl-[acyl-carrier protein] => 3-Oxohexanoyl-[acyl-carrier protein] + Acyl carrier protein + CO2  (cytosol)
   Genes: fabB or ASU1_RS09875 or ASU1_RS09925 or ASU1_RS09860

5. 3-oxoacyl-[acyl-carrier-protein] reductase (n-C6:0), EC 2.3.1.86
   3-Oxohexanoyl-[acyl-carrier protein] + H+ + NADPH <=> (R)-3-Hydroxyhexanoyl-[acyl-carrier protein] + NADP+  (cytosol)
   Genes: fabG

6. 3-hydroxyacyl-[acyl-carrier-protein] dehydratase (n-C6:0), EC 4.2.1.59
   (R)-3-Hydroxyhexanoyl-[acyl-carrier protein] => H2O + Trans-Hex-2-enoyl-[acyl-carrier protein]  (cytosol)
   Genes: fabA or fabZ

7. Enoyl-[acyl-carrier-protein] reductase (NADH) (n-C6:0), EC 2.3.1.-
   H+ + NADH + Trans-Hex-2-enoyl-[acyl-carrier protein] => Hexanoyl-ACP (n-C6:0ACP) + NAD+  (cytosol)
   Genes: ASU1_RS03095 or ASU1_RS04380

8. 3-oxoacyl-[acyl-carrier-protein] synthase (n-C8:0), EC 2.3.1.86
   H+ + Hexanoyl-ACP (n-C6:0ACP) + Malonyl-[acyl-carrier protein] => 3-Oxooctanoyl-[acyl-carrier protein] + Acyl carrier protein + CO2  (cytosol)
   Genes: fabB or ASU1_RS09875 or ASU1_RS09925 or ASU1_RS09860

9. 3-oxoacyl-[acyl-carrier-protein] reductase (n-C8:0), EC 2.3.1.86
   3-Oxooctanoyl-[acyl-carrier protein] + H+ + NADPH <=> (R)-3-Hydroxyoctanoyl-[acyl-carrier protein] + NADP+  (cytosol)
   Genes: fabG

10. 3-hydroxyacyl-[acyl-carrier-protein] dehydratase (n-C8:0), EC 4.2.1.59
   (R)-3-Hydroxyoctanoyl-[acyl-carrier protein] => H2O + Trans-Oct-2-enoyl-[acyl-carrier protein]  (cytosol)
   Genes: fabA or fabZ

11. Enoyl-[acyl-carrier-protein] reductase (NADH) (n-C8:0), EC 2.3.1.-
   H+ + NADH + Trans-Oct-2-enoyl-[acyl-carrier protein] => NAD+ + Octanoyl-ACP (n-C8:0ACP)  (cytosol)
   Genes: ASU1_RS03095 or ASU1_RS04380

12. 3-oxoacyl-[acyl-carrier-protein] synthase (n-C10:0), EC 2.3.1.86
   H+ + Malonyl-[acyl-carrier protein] + Octanoyl-ACP (n-C8:0ACP) => 3-Oxodecanoyl-[acyl-carrier protein] + Acyl carrier protein + CO2  (cytosol)
   Genes: fabB or ASU1_RS09875 or ASU1_RS09925 or ASU1_RS09860

13. 3-oxoacyl-[acyl-carrier-protein] reductase (n-C10:0), EC 2.3.1.86
   3-Oxodecanoyl-[acyl-carrier protein] + H+ + NADPH <=> (R)-3-Hydroxydecanoyl-[acyl-carrier protein] + NADP+  (cytosol)
   Genes: fabG

14. 3-hydroxyacyl-[acyl-carrier-protein] dehydratase (n-C10:0), EC 4.2.1.59
   (R)-3-Hydroxydecanoyl-[acyl-carrier protein] => H2O + Trans-Dec-2-enoyl-[acyl-carrier protein]  (cytosol)
   Genes: fabA or fabZ

15. Enoyl-[acyl-carrier-protein] reductase (NADH) (n-C10:0), EC 2.3.1.-
   H+ + NADH + Trans-Dec-2-enoyl-[acyl-carrier protein] => Decanoyl-ACP (n-C10:0ACP) + NAD+  (cytosol)
   Genes: ASU1_RS03095 or ASU1_RS04380

16. 3-oxoacyl-[acyl-carrier-protein] synthase (n-C12:0), EC 2.3.1.86
   Decanoyl-ACP (n-C10:0ACP) + H+ + Malonyl-[acyl-carrier protein] => 3-Oxododecanoyl-[acyl-carrier protein] + Acyl carrier protein + CO2  (cytosol)
   Genes: fabB or ASU1_RS09875 or ASU1_RS09925 or ASU1_RS09860

17. 3-oxoacyl-[acyl-carrier-protein] reductase (n-C12:0), EC 2.3.1.86
   3-Oxododecanoyl-[acyl-carrier protein] + H+ + NADPH <=> (R)-3-Hydroxydodecanoyl-[acyl-carrier protein] + NADP+  (cytosol)
   Genes: fabG

18. 3-hydroxyacyl-[acyl-carrier-protein] dehydratase (n-C12:0), EC 4.2.1.59
   (R)-3-Hydroxydodecanoyl-[acyl-carrier protein] => H2O + Trans-Dodec-2-enoyl-[acyl-carrier protein]  (cytosol)
   Genes: fabA or fabZ

19. Enoyl-[acyl-carrier-protein] reductase (NADH) (n-C12:0), EC 2.3.1.-
   H+ + NADH + Trans-Dodec-2-enoyl-[acyl-carrier protein] => Dodecanoyl-ACP (n-C12:0ACP) + NAD+  (cytosol)
   Genes: ASU1_RS03095 or ASU1_RS04380

20. 3-oxoacyl-[acyl-carrier-protein] synthase (n-C14:0), EC 2.3.1.86
   Dodecanoyl-ACP (n-C12:0ACP) + H+ + Malonyl-[acyl-carrier protein] => 3-Oxotetradecanoyl-[acyl-carrier protein] + Acyl carrier protein + CO2  (cytosol)
   Genes: fabB or ASU1_RS09875 or ASU1_RS09925 or ASU1_RS09860

21. 3-oxoacyl-[acyl-carrier-protein] reductase (n-C14:0), EC 2.3.1.86
   3-Oxotetradecanoyl-[acyl-carrier protein] + H+ + NADPH <=> (R)-3-Hydroxytetradecanoyl-[acyl-carrier protein] + NADP+  (cytosol)
   Genes: fabG

22. 3-hydroxyacyl-[acyl-carrier-protein] dehydratase (n-C14:0), EC 4.2.1.59
   (R)-3-Hydroxytetradecanoyl-[acyl-carrier protein] => H2O + Trans-Tetradec-2-enoyl-[acyl-carrier protein]  (cytosol)
   Genes: fabA or fabZ

23. Enoyl-[acyl-carrier-protein] reductase (NADH) (n-C14:0), EC 2.3.1.-
   H+ + NADH + Trans-Tetradec-2-enoyl-[acyl-carrier protein] => Myristoyl-ACP (n-C14:0ACP) + NAD+  (cytosol)
   Genes: ASU1_RS03095 or ASU1_RS04380

24. 3-oxoacyl-[acyl-carrier-protein] synthase (n-C16:0), EC 2.3.1.86
   H+ + Malonyl-[acyl-carrier protein] + Myristoyl-ACP (n-C14:0ACP) => 3-Oxohexadecanoyl-[acyl-carrier protein] + Acyl carrier protein + CO2  (cytosol)
   Genes: fabB or ASU1_RS09875 or ASU1_RS09925 or ASU1_RS09860

25. 3-oxoacyl-[acyl-carrier-protein] reductase (n-C16:0), EC 2.3.1.86
   3-Oxohexadecanoyl-[acyl-carrier protein] + H+ + NADPH <=> R-3-hydroxypalmitoyl-[acyl-carrier protein] + NADP+  (cytosol)
   Genes: fabG

26. 3-hydroxyacyl-[acyl-carrier-protein] dehydratase (n-C16:0), EC 4.2.1.59
   R-3-hydroxypalmitoyl-[acyl-carrier protein] => H2O + Trans-Hexadec-2-enoyl-[acyl-carrier protein]  (cytosol)
   Genes: fabA or fabZ

27. Enoyl-[acyl-carrier-protein] reductase (NADH) (n-C16:0), EC 1.3.1.9
   H+ + NADH + Trans-Hexadec-2-enoyl-[acyl-carrier protein] => NAD+ + Palmitoyl-ACP (n-C16:0ACP)  (cytosol)
   Genes: ASU1_RS03095 or ASU1_RS04380

28. 3-oxoacyl-[acyl-carrier-protein] synthase (n-C18:0), EC 2.3.1.41
   H+ + Malonyl-[acyl-carrier protein] + Palmitoyl-ACP (n-C16:0ACP) => 3-Oxooctadecanoyl-[acyl-carrier protein] + Acyl carrier protein + CO2  (cytosol)
   Genes: fabB or ASU1_RS09875 or ASU1_RS09925 or ASU1_RS09860

29. 3-oxoacyl-[acyl-carrier-protein] reductase (n-C18:0), EC 1.1.1.100
   3-Oxooctadecanoyl-[acyl-carrier protein] + H+ + NADPH <=> (R)-3-Hydroxyoctadecanoyl-[acyl-carrier protein] + NADP+  (cytosol)
   Genes: fabG

30. 3-hydroxyacyl-[acyl-carrier-protein] dehydratase (n-C18:0), EC 4.2.1.61
   (R)-3-Hydroxyoctadecanoyl-[acyl-carrier protein] => H2O + Trans-octadec-2-enoyl-[acyl-carrier protein]  (cytosol)
   Genes: fabA or fabZ

31. Enoyl-[acyl-carrier-protein] reductase (NADH) (n-C18:0), EC 1.3.1.9
   H+ + NADH + Trans-octadec-2-enoyl-[acyl-carrier protein] => NAD+ + Octadecanoyl-ACP (n-C18:0ACP)  (cytosol)
   Genes: ASU1_RS03095 or ASU1_RS04380

32. Enoyl-[acyl-carrier-protein] reductase (NADPH) (n-C18:0), EC 1.3.1.10
   H+ + NADPH + Trans-octadec-2-enoyl-[acyl-carrier protein] => NADP+ + Octadecanoyl-ACP (n-C18:0ACP)  (cytosol)
   Genes: ASU1_RS03095

33. Acyl-[acyl-carrier-protein] synthetase  (n-C14:1), EC 6.2.1.20
   Acyl carrier protein + ATP + Tetradecenoate (n-C14:1) => AMP + Diphosphate + Cis-tetradec-7-enoyl-[acyl-carrier protein] (n-C14:1)  (cytosol)

34. 3-oxoacyl-[acyl-carrier-protein] synthase (n-C16:1), EC 2.3.1.41
   H+ + Malonyl-[acyl-carrier protein] + Cis-tetradec-7-enoyl-[acyl-carrier protein] (n-C14:1) => 3-oxo-cis-palm-9-eoyl-[acyl-carrier protein] + Acyl carrier protein + CO2  (cytosol)
   Genes: fabB or ASU1_RS09875 or ASU1_RS09925 or ASU1_RS09860

35. 3-oxoacyl-[acyl-carrier-protein] reductase (n-C16:1), EC 1.1.1.100
   3-oxo-cis-palm-9-eoyl-[acyl-carrier protein] + H+ + NADPH => (R)-3-hydroxy-cis-palm-9-eoyl-[acyl-carrier protein] + NADP+  (cytosol)
   Genes: fabG

36. 3-hydroxyacyl-[acyl-carrier-protein] dehydratase (n-C16:1), EC 4.2.1.61
   (R)-3-hydroxy-cis-palm-9-eoyl-[acyl-carrier protein] => H2O + Trans-3-cis-9-palmitoleoyl-[acyl-carrier protein]  (cytosol)
   Genes: fabA or fabZ

37. Enoyl-[acyl-carrier-protein] reductase (NADH) (n-C16:1), EC 1.3.1.9
   H+ + NADH + Trans-3-cis-9-palmitoleoyl-[acyl-carrier protein] => Cis-hexadec-9-enoyl-[acyl-carrier protein] (n-C16:1) + NAD+  (cytosol)
   Genes: ASU1_RS03095 or ASU1_RS04380

38. 3-oxoacyl-[acyl-carrier-protein] synthase (n-C18:1), EC 2.3.1.179
   H+ + Cis-hexadec-9-enoyl-[acyl-carrier protein] (n-C16:1) + Malonyl-[acyl-carrier protein] => 3-oxo-cis-vacc-11-enoyl-[acyl-carrier protein] + Acyl carrier protein + CO2  (cytosol)
   Genes: ASU1_RS09875 or ASU1_RS09925 or ASU1_RS09860

39. 3-oxoacyl-[acyl-carrier-protein] reductase (n-C18:1), EC 1.1.1.100
   3-oxo-cis-vacc-11-enoyl-[acyl-carrier protein] + H+ + NADPH => (R)-3-hydroxy-cis-vacc-11-enoyl-[acyl-carrier protein] + NADP+  (cytosol)
   Genes: fabG

40. 3-hydroxyacyl-[acyl-carrier-protein] dehydratase (n-C18:1), EC 4.2.1.61
   (R)-3-hydroxy-cis-vacc-11-enoyl-[acyl-carrier protein] => H2O + Trans-3-cis-11-vacceoyl-[acyl-carrier protein]  (cytosol)
   Genes: fabA or fabZ

41. Enoyl-[acyl-carrier-protein] reductase (NADH) (n-C18:1), EC 1.3.1.9
   H+ + NADH + Trans-3-cis-11-vacceoyl-[acyl-carrier protein] => NAD+ + Cis-octadec-11-enoyl-[acyl-carrier protein] (n-C18:1)  (cytosol)
   Genes: ASU1_RS03095 or ASU1_RS04380

42. Enoyl-[acyl-carrier-protein] reductase (NADPH) (n-C18:1), EC 1.3.1.10
   H+ + NADPH + Trans-3-cis-11-vacceoyl-[acyl-carrier protein] => NADP+ + Cis-octadec-11-enoyl-[acyl-carrier protein] (n-C18:1)  (cytosol)
   Genes: ASU1_RS03095

43. Acyl-[acyl-carrier-protein] synthetase  (n-C16:0), EC 6.2.1.20
   Acyl carrier protein + ATP + Hexadecanoate (n-C16:0) => AMP + Palmitoyl-ACP (n-C16:0ACP) + Diphosphate  (cytosol)

44. Acyl-[acyl-carrier-protein] synthetase  (n-C16:1)
   Acyl carrier protein + ATP + Hexadecenoate (n-C16:1) => AMP + Cis-hexadec-9-enoyl-[acyl-carrier protein] (n-C16:1) + Diphosphate  (cytosol)

45. Acyl-[acyl-carrier-protein] synthetase  (n-C18:1)
   Acyl carrier protein + ATP + Octadecenoate (n-C18:1) => AMP + Cis-octadec-11-enoyl-[acyl-carrier protein] (n-C18:1) + Diphosphate  (cytosol)

46. Acyl-[acyl-carrier-protein] synthetase  (n-C12:0), EC 6.2.1.
   Acyl carrier protein + ATP + Dodecanoate (n-C12:0) => AMP + Dodecanoyl-ACP (n-C12:0ACP) + Diphosphate  (cytosol)

47. Acyl-[acyl-carrier-protein] synthetase  (n-C10:0), EC 6.2.1.20
   Acyl carrier protein + ATP + Decanoate (n-C10:0) => AMP + Decanoyl-ACP (n-C10:0ACP) + Diphosphate  (cytosol)

48. Acyl-[acyl-carrier-protein] synthetase  (n-C8:0), EC 6.2.1.
   Acyl carrier protein + ATP + Octanoate (n-C8:0) => AMP + Octanoyl-ACP (n-C8:0ACP) + Diphosphate  (cytosol)

49. Enoyl-[acyl-carrier-protein] reductase (NADPH) (n-C16:1), EC 1.3.1.10
   H+ + NADPH + Trans-3-cis-9-palmitoleoyl-[acyl-carrier protein] => Cis-hexadec-9-enoyl-[acyl-carrier protein] (n-C16:1) + NADP+  (cytosol)
   Genes: ASU1_RS03095

50. Enoyl-[acyl-carrier-protein] reductase (NADPH) (n-C16:0), EC 1.3.1.10
   H+ + NADPH + Trans-Hexadec-2-enoyl-[acyl-carrier protein] => NADP+ + Palmitoyl-ACP (n-C16:0ACP)  (cytosol)
   Genes: ASU1_RS03095

51. Enoyl-[acyl-carrier-protein] reductase (NADPH) (n-C14:0), EC 2.3.1.86
   H+ + NADPH + Trans-Tetradec-2-enoyl-[acyl-carrier protein] => Myristoyl-ACP (n-C14:0ACP) + NADP+  (cytosol)
   Genes: ASU1_RS03095

52. Enoyl-[acyl-carrier-protein] reductase (NADPH) (n-C12:0), EC 2.3.1.86
   H+ + NADPH + Trans-Dodec-2-enoyl-[acyl-carrier protein] => Dodecanoyl-ACP (n-C12:0ACP) + NADP+  (cytosol)
   Genes: ASU1_RS03095

53. Enoyl-[acyl-carrier-protein] reductase (NADPH) (n-C10:0), EC 2.3.1.86
   H+ + NADPH + Trans-Dec-2-enoyl-[acyl-carrier protein] => Decanoyl-ACP (n-C10:0ACP) + NADP+  (cytosol)
   Genes: ASU1_RS03095

54. Trans-2-decenoyl-ACP isomerase
   Trans-Dec-2-enoyl-[acyl-carrier protein] <=> Cis-dec-3-enoyl-[acyl-carrier protein] (n-C10:1)  (cytosol)
   Genes: fabA

55. 3-oxoacyl-[acyl-carrier-protein] synthase (n-C12:1), EC 2.3.1.41
   Cis-dec-3-enoyl-[acyl-carrier protein] (n-C10:1) + H+ + Malonyl-[acyl-carrier protein] => 3-oxo-cis-dodec-5-enoyl-[acyl-carrier protein] + Acyl carrier protein + CO2  (cytosol)
   Genes: fabB or ASU1_RS09875 or ASU1_RS09925 or ASU1_RS09860

56. 3-oxoacyl-[acyl-carrier-protein] reductase (n-C12:1), EC 1.1.1.100
   3-oxo-cis-dodec-5-enoyl-[acyl-carrier protein] + H+ + NADPH => (R)-3-hydroxy-cis-dodec-5-enoyl-[acyl-carrier protein] + NADP+  (cytosol)
   Genes: fabG

57. 3-hydroxyacyl-[acyl-carrier-protein] dehydratase (n-C12:1), EC 4.2.1.61
   (R)-3-hydroxy-cis-dodec-5-enoyl-[acyl-carrier protein] => H2O + Trans-3-cis-5-dodecenoyl-[acyl-carrier protein]  (cytosol)
   Genes: fabA or fabZ

58. Enoyl-[acyl-carrier-protein] reductase (NADH) (n-C12:1), EC 1.3.1.9
   H+ + NADH + Trans-3-cis-5-dodecenoyl-[acyl-carrier protein] => Cis-dodec-5-enoyl-[acyl-carrier protein] (n-C12:1) + NAD+  (cytosol)
   Genes: ASU1_RS03095 or ASU1_RS04380

59. 3-oxoacyl-[acyl-carrier-protein] synthase (n-C14:1), EC 2.3.1.41
   Cis-dodec-5-enoyl-[acyl-carrier protein] (n-C12:1) + H+ + Malonyl-[acyl-carrier protein] => 3-oxo-cis-myristol-7-eoyl-[acyl-carrier protein] + Acyl carrier protein + CO2  (cytosol)
   Genes: fabB or ASU1_RS09875 or ASU1_RS09925 or ASU1_RS09860

60. 3-oxoacyl-[acyl-carrier-protein] reductase (n-C14:1), EC 1.1.1.100
   3-oxo-cis-myristol-7-eoyl-[acyl-carrier protein] + H+ + NADPH => (R)-3-hydroxy-cis-myristol-7-eoyl-[acyl-carrier protein] + NADP+  (cytosol)
   Genes: fabG

61. 3-hydroxyacyl-[acyl-carrier-protein] dehydratase (n-C14:1), EC 4.2.1.61
   (R)-3-hydroxy-cis-myristol-7-eoyl-[acyl-carrier protein] => H2O + Trans-3-cis-7-myristoleoyl-[acyl-carrier protein]  (cytosol)
   Genes: fabA or fabZ

62. Enoyl-[acyl-carrier-protein] reductase (NADH) (n-C14:1), EC 1.3.1.9
   H+ + NADH + Trans-3-cis-7-myristoleoyl-[acyl-carrier protein] => NAD+ + Cis-tetradec-7-enoyl-[acyl-carrier protein] (n-C14:1)  (cytosol)
   Genes: ASU1_RS03095 or ASU1_RS04380

63. Enoyl-[acyl-carrier-protein] reductase (NADPH) (n-C14:1), EC 1.3.1.10
   H+ + NADPH + Trans-3-cis-7-myristoleoyl-[acyl-carrier protein] => NADP+ + Cis-tetradec-7-enoyl-[acyl-carrier protein] (n-C14:1)  (cytosol)
   Genes: ASU1_RS03095

64. Enoyl-[acyl-carrier-protein] reductase (NADPH) (n-C12:1), EC 1.3.1.10
   H+ + NADPH + Trans-3-cis-5-dodecenoyl-[acyl-carrier protein] => Cis-dodec-5-enoyl-[acyl-carrier protein] (n-C12:1) + NADP+  (cytosol)
   Genes: ASU1_RS03095

65. Enoyl-[acyl-carrier-protein] reductase (NADPH) (n-C8:0), EC 2.3.1.86
   H+ + NADPH + Trans-Oct-2-enoyl-[acyl-carrier protein] => NADP+ + Octanoyl-ACP (n-C8:0ACP)  (cytosol)
   Genes: ASU1_RS03095

66. Enoyl-[acyl-carrier-protein] reductase (NADPH) (n-C6:0), EC 2.3.1.86
   H+ + NADPH + Trans-Hex-2-enoyl-[acyl-carrier protein] => Hexanoyl-ACP (n-C6:0ACP) + NADP+  (cytosol)
   Genes: ASU1_RS03095

67. Enoyl-[acyl-carrier-protein] reductase (NADPH) (n-C4:0), EC 2.3.1.86
   But-2-enoyl-[acyl-carrier protein] + H+ + NADPH => Butyryl-ACP (n-C4:0ACP) + NADP+  (cytosol)
   Genes: ASU1_RS03095

68. D-alanine-D-alanine ligase (reversible), EC 6.3.2.4
   2 D-Alanine + ATP <=> ADP + D-Alanyl-D-alanine + H+ + Phosphate  (cytosol)
   Genes: ASU1_RS07250

69. UDP-N-acetylmuramoyl-L-alanyl-D-glutamyl-meso-2,6-diaminopimeloyl-D-alanyl-D-alanine synthetase, EC 6.3.2.10
   D-Alanyl-D-alanine + ATP + UDP-N-acetylmuramoyl-L-alanyl-D-gamma-glutamyl-meso-2,6-diaminopimelate => ADP + H+ + Phosphate + UDP-N-acetylmuramoyl-L-alanyl-D-glutamyl-meso-2,6-diaminopimeloyl-D-alanyl-D-alanine  (cytosol)
   Genes: murF

70. Phospho-N-acetylmuramoyl-pentapeptide-transferase (meso-2,6-diaminopimelate), EC 2.7.8.13
   Undecaprenyl phosphate + UDP-N-acetylmuramoyl-L-alanyl-D-glutamyl-meso-2,6-diaminopimeloyl-D-alanyl-D-alanine => Undecaprenyl-diphospho-N-acetylmuramoyl-L-alanyl-D-glutamyl-meso-2,6-diaminopimeloyl-D-alanyl-D-alanine + UMP  (cytosol)
   Genes: mraY

71. UDP-N-acetylglucosamine-N-acetylmuramyl-(pentapeptide)pyrophosphoryl-undecaprenol N-acetylglucosamine transferase, EC 2.4.1.227
   UDP-N-acetyl-D-glucosamine + Undecaprenyl-diphospho-N-acetylmuramoyl-L-alanyl-D-glutamyl-meso-2,6-diaminopimeloyl-D-alanyl-D-alanine => H+ + Undecaprenyl-diphospho-N-acetylmuramoyl-(N-acetylglucosamine)-L-ala-D-glu-meso-2,6-diaminopimeloyl-D-ala-D-ala + UDP  (cytosol)
   Genes: murG

72. Fatty-acid-CoA ligase (decanoate transport via vectoral Co-A coupling)
   ATP [cytosol] + CoA [cytosol] + Decanoate (n-C10:0) [periplasm] + H+ [periplasm] => AMP [cytosol] + Decanoyl-CoA (n-C10:0CoA) [cytosol] + H+ [cytosol] + Diphosphate [cytosol]
   Genes: fadD

73. Fatty-acid-CoA thioesterase (decanoate), EC 3.1.2.2
   Decanoyl-CoA (n-C10:0CoA) + H2O => CoA + Decanoate (n-C10:0) + H+  (cytosol)

74. Fatty-acid-CoA ligase (dodecanoate transport via vectoral Co-A coupling)
   ATP [cytosol] + CoA [cytosol] + Dodecanoate (n-C12:0) [periplasm] + H+ [periplasm] => AMP [cytosol] + Dodecanoyl-CoA (n-C12:0CoA) [cytosol] + H+ [cytosol] + Diphosphate [cytosol]
   Genes: fadD

75. Fatty-acid-CoA ligase (tetradecanoate transport via vectoral Co-A coupling)
   ATP [cytosol] + CoA [cytosol] + H+ [periplasm] + Tetradecanoate (n-C14:0) [periplasm] => AMP [cytosol] + H+ [cytosol] + Diphosphate [cytosol] + Tetradecanoyl-CoA (n-C14:0CoA) [cytosol]
   Genes: fadD

76. Fatty-acid-CoA thioesterase (tetradecanoate), EC 3.1.2.2
   H2O + Tetradecanoyl-CoA (n-C14:0CoA) => CoA + H+ + Tetradecanoate (n-C14:0)  (cytosol)
   Genes: yciA

77. Fatty-acid-CoA ligase (tetradecenoate transport via vectoral Co-A coupling)
   ATP [cytosol] + CoA [cytosol] + H+ [periplasm] + Tetradecenoate (n-C14:1) [periplasm] => AMP [cytosol] + H+ [cytosol] + Diphosphate [cytosol] + Tetradecenoyl-CoA (n-C14:1CoA) [cytosol]
   Genes: fadD

78. Fatty-acid-CoA thioesterase (tetradecenoate)
   H2O + Tetradecenoyl-CoA (n-C14:1CoA) => CoA + H+ + Tetradecenoate (n-C14:1)  (cytosol)

79. Fatty-acid-CoA ligase (hexadecanoate transport via vectoral Co-A coupling)
   ATP [cytosol] + CoA [cytosol] + H+ [periplasm] + Hexadecanoate (n-C16:0) [periplasm] => AMP [cytosol] + H+ [cytosol] + Palmitoyl-CoA (n-C16:0CoA) [cytosol] + Diphosphate [cytosol]
   Genes: fadD

80. Fatty-acid-CoA thioesterase (hexadecanoate), EC 3.1.2.22
   H2O + Palmitoyl-CoA (n-C16:0CoA) => CoA + H+ + Hexadecanoate (n-C16:0)  (cytosol)
   Genes: yciA

81. Fatty-acid-CoA ligase (hexadecenoate transport via vectoral Co-A coupling)
   ATP [cytosol] + CoA [cytosol] + H+ [periplasm] + Hexadecenoate (n-C16:1) [periplasm] => AMP [cytosol] + H+ [cytosol] + Hexadecenoyl-CoA (n-C16:1CoA) [cytosol] + Diphosphate [cytosol]
   Genes: fadD

82. Fatty-acid-CoA thioesterase (hexadecenoate)
   H2O + Hexadecenoyl-CoA (n-C16:1CoA) => CoA + H+ + Hexadecenoate (n-C16:1)  (cytosol)
   Genes: yciA

83. Fatty-acid-CoA ligase (octadecanoate transport via vectoral Co-A coupling)
   ATP [cytosol] + CoA [cytosol] + H+ [periplasm] + Octadecanoate (n-C18:0) [periplasm] => AMP [cytosol] + H+ [cytosol] + Diphosphate [cytosol] + Stearoyl-CoA (n-C18:0CoA) [cytosol]
   Genes: fadD

84. Fatty-acid-CoA thioesterase (octadecanoate), EC 3.1.2.2
   H2O + Stearoyl-CoA (n-C18:0CoA) => CoA + H+ + Octadecanoate (n-C18:0)  (cytosol)

85. Fatty-acid-CoA ligase (octadecenoate transport via vectoral Co-A coupling)
   ATP [cytosol] + CoA [cytosol] + H+ [periplasm] + Octadecenoate (n-C18:1) [periplasm] => AMP [cytosol] + H+ [cytosol] + Octadecenoyl-CoA (n-C18:1CoA) [cytosol] + Diphosphate [cytosol]
   Genes: fadD

86. Fatty-acid-CoA ligase (hexanoate transport via vectoral Co-A coupling)
   ATP [cytosol] + CoA [cytosol] + H+ [periplasm] + Hexanoate (n-C6:0) [periplasm] => AMP [cytosol] + H+ [cytosol] + Hexanoyl-CoA (n-C6:0CoA) [cytosol] + Diphosphate [cytosol]
   Genes: fadD

87. Fatty-acid-CoA thioesterase (hexanoate)
   H2O + Hexanoyl-CoA (n-C6:0CoA) => CoA + H+ + Hexanoate (n-C6:0)  (cytosol)

88. Fatty-acid-CoA ligase (octanoate transport via vectoral Co-A coupling)
   ATP [cytosol] + CoA [cytosol] + H+ [periplasm] + Octanoate (n-C8:0) [periplasm] => AMP [cytosol] + H+ [cytosol] + Octanoyl-CoA (n-C8:0CoA) [cytosol] + Diphosphate [cytosol]
   Genes: fadD

89. Fatty-acid-CoA thioesterase (octanoate)
   H2O + Octanoyl-CoA (n-C8:0CoA) => CoA + H+ + Octanoate (n-C8:0)  (cytosol)

90. Glucosamine-1-phosphate N-acetyltransferase, EC 2.3.1.157
   Acetyl-CoA + D-Glucosamine 1-phosphate => N-Acetyl-D-glucosamine 1-phosphate + CoA + H+  (cytosol)
   Genes: glmU

91. UDP-N-acetylglucosamine diphosphorylase, EC 2.7.7.23
   N-Acetyl-D-glucosamine 1-phosphate + H+ + UTP => Diphosphate + UDP-N-acetyl-D-glucosamine  (cytosol)
   Genes: glmU

92. UDP-N-acetylglucosamine:undecaprenylphosphate N-acetylglucosamine -1-phosphate transferase
   UDP-N-acetyl-D-glucosamine + Undecaprenyl phosphate => UMP + Undecaprenyl diphospho N-acetyl-glucosamine  (cytosol)
   Genes: wecA

93. UDP-N-acetyl-D-mannosaminuronic acid transferase, EC 2.4.1.180
   UDP-N-acetyl-D-mannosaminouronate + Undecaprenyl diphospho N-acetyl-glucosamine => H+ + UDP + Undecaprenyl-diphospho-N-acetylglucosamine-N-acetylmannosaminuronate  (cytosol)
   Genes: wecG

94. DTDP-N-4-acetamido-4,6-dideoxy-D-galactose transferase, EC 2.4.1.325
   DTDP-4-acetamido-4,6-dideoxy-D-galactose + Undecaprenyl-diphospho-N-acetylglucosamine-N-acetylmannosaminuronate => DTDP + H+ + Undecaprenyl-diphospho N-acetylglucosamine-N-acetylmannosaminuronate-N-acetamido-4,6-dideoxy-D-galactose  (cytosol)
   Genes: ASU1_RS10140 or WP_015674280.1

95. UDP-N-acetylglucosamine 2-epimerase, EC 5.1.3.14
   UDP-N-acetyl-D-glucosamine <=> UDP-N-acetyl-D-mannosamine  (cytosol)
   Genes: wecB

96. UDP-N-acetyl-D-mannosamine oxidoreductase, EC 1.1.1.336
   H2O + 2 NAD+ + UDP-N-acetyl-D-mannosamine => 3 H+ + 2 NADH + UDP-N-acetyl-D-mannosaminouronate  (cytosol)
   Genes: wecC

97. UDP-N-acetylglucosamine 1-carboxyvinyltransferase, EC 2.5.1.7
   Phosphoenolpyruvate + UDP-N-acetyl-D-glucosamine => Phosphate + UDP-N-acetyl-3-O-(1-carboxyvinyl)-D-glucosamine  (cytosol)
   Genes: murA

98. UDP-N-acetylenolpyruvoylglucosamine reductase, EC 1.3.1.98
   H+ + NADPH + UDP-N-acetyl-3-O-(1-carboxyvinyl)-D-glucosamine => NADP+ + UDP-N-acetylmuramate  (cytosol)
   Genes: murB

99. UDP-N-acetylmuramoyl-L-alanine synthetase, EC 6.3.2.8
   L-Alanine + ATP + UDP-N-acetylmuramate => ADP + H+ + Phosphate + UDP-N-acetylmuramoyl-L-alanine  (cytosol)
   Genes: murC

100. UDP-N-acetylmuramoyl-L-alanyl-D-glutamate synthetase, EC 6.3.2.9
   ATP + D-Glutamate + UDP-N-acetylmuramoyl-L-alanine => ADP + H+ + Phosphate + UDP-N-acetylmuramoyl-L-alanyl-D-glutamate  (cytosol)
   Genes: murD

101. UDP-N-acetylmuramoyl-L-alanyl-D-glutamyl-meso-2,6-diaminopimelate synthetase, EC 6.3.2.13
   Meso-2,6-Diaminoheptanedioate + ATP + UDP-N-acetylmuramoyl-L-alanyl-D-glutamate => ADP + H+ + Phosphate + UDP-N-acetylmuramoyl-L-alanyl-D-gamma-glutamyl-meso-2,6-diaminopimelate  (cytosol)
   Genes: murE

102. Glucose-1-phosphate thymidylyltransferase, EC 2.7.7.24
   DTTP + D-Glucose 1-phosphate + H+ => DTDPglucose + Diphosphate  (cytosol)
   Genes: rfbA or ASU1_RS10830

103. DTDPglucose 4,6-dehydratase, EC 4.2.1.46
   DTDPglucose => DTDP-4-dehydro-6-deoxy-D-glucose + H2O  (cytosol)
   Genes: ASU1_RS10835 or rfbB

104. DTDP-4-amino-4,6-dideoxy-D-glucose transaminase, EC 2.6.1.59
   DTDP-4-dehydro-6-deoxy-D-glucose + L-Glutamate => 2-Oxoglutarate + DTDP-4-amino-4,6-dideoxy-D-galactose  (cytosol)
   Genes: rffA

105. DTDP-4-amino-4,6-dideoxy-D-glucose acetyltransferase, EC 2.3.1.210
   Acetyl-CoA + DTDP-4-amino-4,6-dideoxy-D-galactose => CoA + DTDP-4-acetamido-4,6-dideoxy-D-galactose + H+  (cytosol)
   Genes: rffC

106. DTDP-4-dehydrorhamnose 3,5-epimerase, EC 5.1.3.13
   DTDP-4-dehydro-6-deoxy-D-glucose => DTDP-4-dehydro-6-deoxy-L-mannose  (cytosol)

107. DTDP-4-dehydrorhamnose reductase, EC 1.1.1.133
   DTDP-4-dehydro-6-deoxy-L-mannose + H+ + NADPH => DTDP-L-rhamnose + NADP+  (cytosol)

108. UTP-glucose-1-phosphate uridylyltransferase (irreversible), EC 2.7.7.9
   D-Glucose 1-phosphate + H+ + UTP => Diphosphate + UDPglucose  (cytosol)
   Genes: galU

109. Glutamine-fructose-6-phosphate transaminase, EC 2.6.1.16
   D-Fructose 6-phosphate + L-Glutamine => D-Glucosamine 6-phosphate + L-Glutamate  (cytosol)
   Genes: glmS

110. Phosphoglucosamine mutase, EC 5.4.2.10
   D-Glucosamine 1-phosphate <=> D-Glucosamine 6-phosphate  (cytosol)
   Genes: glmM

111. Glutamate racemase, EC 5.1.1.3
   D-Glutamate <=> L-Glutamate  (cytosol)
   Genes: murI

112. Myo-inositol 1-phosphatase, EC 3.1.3.25
   H2O + 1D-myo-Inositol 1-phosphate => Myo-Inositol + Phosphate  (cytosol)
   Genes: suhB

113. Phospholipase A (phosphatidylglycerol)
   H2O + 0.02 Phosphatidylglycerol (Ecoli) => H+ + 0.36 Hexadecanoate (n-C16:0) + 0.07 Hexadecenoate (n-C16:1) + 0.5 Octadecenoate (n-C18:1) + 0.02 Tetradecanoate (n-C14:0) + 0.05 Tetradecenoate (n-C14:1) + 0.02 Acyl-glycerophosphoglycerol (E.coli)  (cytosol)

114. Lysophospholipase L (acyl-glycerophosphoglycerol)
   H2O + 0.02 Acyl-glycerophosphoglycerol (E.coli) => Glycerophosphoglycerol + H+ + 0.36 Hexadecanoate (n-C16:0) + 0.07 Hexadecenoate (n-C16:1) + 0.5 Octadecenoate (n-C18:1) + 0.02 Tetradecanoate (n-C14:0) + 0.05 Tetradecenoate (n-C14:1)  (cytosol)

115. Undecaprenyl-diphosphatase
   H2O + Undecaprenyl diphosphate => H+ + Phosphate + Undecaprenyl phosphate  (cytosol)
   Genes: WP_014991270.1

116. Undecaprenyl-diphosphatase (periplasm)
   H2O + Undecaprenyl diphosphate => H+ + Phosphate + Undecaprenyl phosphate  (periplasm)
   Genes: WP_014991270.1

Genes: fabA, fabZ, fabG, fabB, ASU1_RS09875, ASU1_RS09925, ASU1_RS09860, ASU1_RS10140, WP_015674280.1, wecA, wecG, ASU1_RS07250, ASU1_RS03095, ASU1_RS04380, yciA, fadD, glmU, rfbA, ASU1_RS10830, galU, glmS, murI, suhB, mraY, glmM, rffC, rffA, ASU1_RS10835, rfbB, murE, wecC, wecB, murA, murG, murD, murC, murB, WP_014991270.1, murF

Subsystem: Cell Envelope Biosynthesis